Serine biosynthesis in Ehrlichia chaffeensis Arkansas

Genome GCF_000013145.1 (Alphaproteobacteria); 1 of 4 orthologous groups present.

- GlyA, Glycine/serine hydroxymethyltransferase (COG0112; EC 2.1.2.1): ECH_RS01260 (WP_006011337.1, 420 aa)
Not found in this genome: SerA (COG0111), SerC (COG1932), SerB (COG0560)
